A KEGG organism pathway
Organism: Agrobacterium salinitolerans (Prokaryotes > Bacteria > Alphaproteobacteria > Agrobacterium)
The steps and any description are KEGG's general ones. This genome's genes are matched to them by orthology.
Only part of this genome's gene assignments is listed here.

## Reaction sequence 1 (genes listed for only part of it)
Step 1: Pimeloyl-[acyl-carrier protein] => 8-Amino-7-oxononanoate. Pimeloyl-[acyl-carrier protein] + L-Alanine <=> 8-Amino-7-oxononanoate + Acyl-carrier protein + CO2 (R10124, EC 2.3.1.47). Catalysed by 8-amino-7-oxononanoate synthase: CFBP5507_19810.
Step 2: New starting compound: Pimeloyl-CoA => 8-Amino-7-oxononanoate. Pimeloyl-CoA + L-Alanine <=> 8-Amino-7-oxononanoate + CoA + CO2 (R03210, EC 2.3.1.47). Catalysed by 8-amino-7-oxononanoate synthase: CFBP5507_19810.
Step 3: 8-Amino-7-oxononanoate => 7,8-Diaminononanoate. Reaction R03231.
Step 4: 7,8-Diaminononanoate => Dethiobiotin. ATP + 7,8-Diaminononanoate + CO2 <=> ADP + Orthophosphate + Dethiobiotin (R03182, EC 6.3.3.3). Catalysed by dethiobiotin synthetase: bioD (CFBP5507_19815).
Step 5: Dethiobiotin => Biotin. Dethiobiotin + Sulfur donor + 2 S-Adenosyl-L-methionine + 2 e- + 2 H+ <=> Biotin + 2 L-Methionine + 2 5'-Deoxyadenosine (R01078, EC 2.8.1.6). Catalysed by biotin synthase: bioB (CFBP5507_19805).

## Reaction sequence 2 (genes listed for only part of it)
Step 1: Malonyl-[acyl-carrier protein] => Malonyl-[acp] methyl ester. Reaction R09543.
Step 2: Malonyl-[acp] methyl ester => 3-Ketoglutaryl-[acp] methyl ester. Malonyl-[acp] methyl ester + Malonyl-[acyl-carrier protein] <=> 3-Ketoglutaryl-[acp] methyl ester + CO2 + Acyl-carrier protein (R10115, EC 2.3.1.41). Catalysed by 3-oxoacyl-[acyl-carrier-protein] synthase I: fabB (CFBP5507_13680).
Step 3: 3-Ketoglutaryl-[acp] methyl ester => 3-Hydroxyglutaryl-[acp] methyl ester. 3-Ketoglutaryl-[acp] methyl ester + NADPH + H+ <=> 3-Hydroxyglutaryl-[acp] methyl ester + NADP+ (R10116, EC 1.1.1.100). Catalysed by 3-oxoacyl-[acyl-carrier protein] reductase: CFBP5507_25525.
Step 4: 3-Hydroxyglutaryl-[acp] methyl ester => Enoylglutaryl-[acp] methyl ester. 3-Hydroxyglutaryl-[acp] methyl ester <=> Enoylglutaryl-[acp] methyl ester + H2O (R10117, EC 4.2.1.59). Catalysed by 3-hydroxyacyl-[acyl-carrier-protein] dehydratase: fabZ (CFBP5507_05325), CFBP5507_06665.
Step 5: Enoylglutaryl-[acp] methyl ester => Glutaryl-[acp] methyl ester. Enoylglutaryl-[acp] methyl ester + NADPH + H+ <=> Glutaryl-[acp] methyl ester + NADP+ (R10118, EC 1.3.1.10). Catalysed by enoyl-[acyl-carrier protein] reductase I: fabI (CFBP5507_01965), fabI (CFBP5507_13675).
Step 6: Glutaryl-[acp] methyl ester => 3-Ketopimeloyl-[acp] methyl ester. Glutaryl-[acp] methyl ester + Malonyl-[acyl-carrier protein] <=> 3-Ketopimeloyl-[acp] methyl ester + CO2 + Acyl-carrier protein (R10119, EC 2.3.1.41). Catalysed by 3-oxoacyl-[acyl-carrier-protein] synthase I: fabB.
Step 7: 3-Ketopimeloyl-[acp] methyl ester => 3-Hydroxypimeloyl-[acp] methyl ester. 3-Ketopimeloyl-[acp] methyl ester + NADPH + H+ <=> 3-Hydroxypimeloyl-[acp] methyl ester + NADP+ (R10120, EC 1.1.1.100). Catalysed by 3-oxoacyl-[acyl-carrier protein] reductase: CFBP5507_25525.
Step 8: 3-Hydroxypimeloyl-[acp] methyl ester => Enoylpimeloyl-[acp] methyl ester. 3-Hydroxypimeloyl-[acp] methyl ester <=> Enoylpimeloyl-[acp] methyl ester + H2O (R10121, EC 4.2.1.59). Catalysed by 3-hydroxyacyl-[acyl-carrier-protein] dehydratase: fabZ, CFBP5507_06665.
Step 9: Enoylpimeloyl-[acp] methyl ester => Pimeloyl-[acyl-carrier protein] methyl ester. Enoylpimeloyl-[acp] methyl ester + NADPH + H+ <=> Pimeloyl-[acyl-carrier protein] methyl ester + NADP+ (R10122, EC 1.3.1.10). Catalysed by enoyl-[acyl-carrier protein] reductase I: fabI.
Step 10: Pimeloyl-[acyl-carrier protein] methyl ester => Pimeloyl-[acyl-carrier protein]. Reaction R09725.

## Further reactions
* 8-Amino-7-(carboxyamino)nonanoate => Dethiobiotin. 8-Amino-7-(carboxyamino)nonanoate + ATP <=> Dethiobiotin + ADP + Orthophosphate (R12934, EC 6.3.3.3). Catalysed by dethiobiotin synthetase: bioD.
* Biotin => Biotinyl-5'-AMP. ATP + Biotin <=> Diphosphate + Biotinyl-5'-AMP (R01074, EC 6.3.4.15). Catalysed by BirA family transcriptional regulator, biotin operon repressor / biotin---[acetyl-CoA-carboxylase] ligase: CFBP5507_04830.
* Biotinyl-5'-AMP => Holo-[carboxylase]. Biotinyl-5'-AMP + Apo-[carboxylase] <=> AMP + Holo-[carboxylase] (R05145, EC 6.3.4.15). Catalysed by BirA family transcriptional regulator, biotin operon repressor / biotin---[acetyl-CoA-carboxylase] ligase: CFBP5507_04830.

The pathway described above: Biotin metabolism - Agrobacterium salinitolerans
KEGG pathway asal00780
Class: Metabolism > Metabolism of cofactors and vitamins

Biotin (vitamin H or vitamin B7) is the essential cofactor of biotin-dependent carboxylases, such as pyruvate carboxylase and acetyl-CoA carboxylase. Mammals cannot synthesize biotin, while in bacteria, fungi, and plants it is synthesized from pimelate thioester through different pathways. In E. coli and many organisms, pimelate thioester is derived from malonyl-ACP. The pathway starts with the methylation to malonyl-ACP methyl ester, followed by the fatty acid chain elongation cycle to form pimeloyl-ACP methyl ester, which is then demethylated to form pimeloyl-ACP. Pimeloyl-ACP is converted to biotin through the final four steps in the biotin bicyclic ring assembly, which are conserved among biotin-producing organisms. In B. subtilis, biotin is derived from pimeloyl-ACP formed by oxidative cleavage of long-chain acyl-ACPs. Some bacteria synthesize biotin from pimeloyl-CoA derived from pimelate. Biotin is covalently attached to biotin-dependent carboxylase by biotin protein ligase, also known as holocarboxylase synthase in mammals, to form an active holocarboxylase. After degradation of the biotinylated carboxylase into biocytin, it is further degraded by biotinidase to release free biotin, which is recycled in holocarboxylase synthesis. Biotin is catabolized by beta-oxidation of the valeric acid side chain or oxidation of sulfur in the heterocyclic ring.

## Modules complete in this genome
* Biotin biosynthesis, pimeloyl-ACP/CoA => biotin (M00123)
